Organism: Companilactobacillus alimentarius DSM 20249, genome GCF_002849895.1 (Bacilli); 4 of 9 orthologous groups of one pathway present.

- PncB, Nicotinate phosphoribosyltransferase (COG1488; EC 6.3.4.21): LA20249_RS05985 (WP_186809222.1, 491 aa)
  5-phospho-alpha-D-ribose 1-diphosphate + nicotinate + ATP + H2O = nicotinate beta-D-ribonucleotide + ADP + phosphate + diphosphate
- NadD, Nicotinate mononucleotide adenylyltransferase (COG1057; EC 2.7.7.18): LA20249_RS04330 (WP_057740018.1, 212 aa)
  nicotinate beta-D-ribonucleotide + ATP + H(+) = deamido-NAD(+) + diphosphate
- NadE, NAD+ synthase (COG0171; EC 6.3.1.5): LA20249_RS05980 (WP_057738658.1, 271 aa)
  deamido-NAD(+) + NH4(+) + ATP = AMP + diphosphate + NAD(+) + H(+)
- PncC, Nicotinamide mononucleotide deamidase (COG1546; EC 3.5.1.42): LA20249_RS05135 (WP_057736839.1, 179 aa)
  beta-nicotinamide D-ribonucleotide + H2O = nicotinate beta-D-ribonucleotide + NH4(+)
Not found in this genome: NadB (COG0029), NadA (COG0379), NadC (COG0157), NadR (COG1056), NadR3 (COG3172)

Pathway or system: NAD biosynthesis.
